CMP-3-deoxy-D-manno-octulosonate biosynthesis in Legionella lansingensis

Class: Nucleotide-sugar biosynthesis. Proteins placed by automatic annotation (unreviewed entries).

Sub-pathway: CMP-3-deoxy-D-manno-octulosonate from 3-deoxy-D-manno-octulosonate and CTP
Step 1 of 1: 3-deoxy-manno-octulosonate cytidylyltransferase (EC 2.7.7.38). Genes: kdsB (Llan_0735, A0A0W0VTT0)
  3-deoxy-alpha-D-manno-oct-2-ulosonate + CTP = CMP-3-deoxy-beta-D-manno-octulosonate + diphosphate [RHEA:23448]
